Betaine biosynthesis via choline pathway in Salipaludibacillus keqinensis

Class: Amine and polyamine biosynthesis. Proteins placed by automatic annotation (unreviewed entries).

Sub-pathway: betaine from betaine aldehyde
Step 1 of 1: betaine-aldehyde dehydrogenase (EC 1.2.1.8); choline dehydrogenase (EC 1.1.99.1). Genes: betA (CR194_15090, A0A323TEG8)
  betaine aldehyde + NAD(+) + H2O = glycine betaine + NADH + 2 H(+) [RHEA:15305]
  choline + A = betaine aldehyde + AH2 [RHEA:17433]
